One subsystem of AGORA2 Rhizobium giardinii bv giardinii H152, a genome-scale metabolic model of Rhizobium giardinii bv giardinii H152, version 2.01: 183 reactions and 44 genes (part 2 of 2).

reaction | equation | compartment | EC | gene rule | PMID
anteisoheptadecanoyl-Phosphatidylglycerophosphate phosphohydrolase | H2O + Phosphatidylglycerophosphate (14-methyl-hexadecanoyl, anteiso-C17) => Phosphatidylglycerol (14-methyl-hexadecanoyl, anteiso-C17) + phosphate | cytosol | 3.1.3.27 | A3AY_RS0124810 | -
anteisoheptadecanoyl-CDPdiacylglycerol-serine O-phosphatidyltransferase | CDP-1,2-dianteisoheptadecanoylglycerol (14-methyl-hexadecanoyl, anteiso-C17) + L-serine => CMP + H+ + Phosphatidylserine (14-methyl-hexadecanoyl, anteiso-C17) | cytosol | 2.7.8.8 | A3AY_RS36685 | -
anteisoheptadecanoyl-phosphatidylserine decarboxylase | H+ + Phosphatidylserine (14-methyl-hexadecanoyl, anteiso-C17) => CO2 + Phosphatidylethanolamine (14-methyl-hexadecanoyl, anteiso-C17) | cytosol | 4.1.1.65 | A3AY_RS0131745 | -
isotetradecanoyl-glycerol-3-phosphate O-acyltransferase | Glycerol 3-phosphate + H+ + fa1coa,Iso-C14:0 CoA Isotetradecanoyl-CoA => 1-isotetradecanoyl-sn-glycerol 3-phosphate (12-methyl-tridecanoyl, iso-C14) + CoA | cytosol | 2.3.1.15 | A3AY_RS0112640 and A3AY_RS0112120 | -
isotetradecanoyl-1-acylglycerol-3-phosphate O-acyltransferase | 1-isotetradecanoyl-sn-glycerol 3-phosphate (12-methyl-tridecanoyl, iso-C14) + fa1coa,Iso-C14:0 CoA Isotetradecanoyl-CoA => CoA + H+ + 1,2-diisotetradecanoyl-sn-glycerol 3-phosphate (12-methyl-tridecanoyl, iso-C14) | cytosol | 2.3.1.51 | A3AY_RS0131965 or A3AY_RS0101580 or A3AY_RS0121655 | -
isotetradecanoyl-phosphatidate cytidylyltransferase | CTP + H+ + 1,2-diisotetradecanoyl-sn-glycerol 3-phosphate (12-methyl-tridecanoyl, iso-C14) => CDP-1,2-diisotetradecanoylglycerol (12-methyl-tridecanoyl, iso-C14) + Diphosphate | cytosol | 2.7.7.41 | A3AY_RS0108240 or A3AY_RS0131960 | -
isotetradecanoyl-CDPdiacylglycerolsn-glycerol-3-phosphate 3-phosphatidyltransferase | CDP-1,2-diisotetradecanoylglycerol (12-methyl-tridecanoyl, iso-C14) + Glycerol 3-phosphate => CMP + H+ + Phosphatidylglycerophosphate (12-methyltridecanoyl, iso-C14) | cytosol | 2.7.8.5 | A3AY_RS0119700 or A3AY_RS0131985 | -
isotetradecanoyl-Phosphatidylglycerophosphate phosphohydrolase | H2O + Phosphatidylglycerophosphate (12-methyltridecanoyl, iso-C14) => Phosphatidylglycerol (12-methyltridecanoyl, iso-C14) + phosphate | cytosol | 3.1.3.27 | A3AY_RS0124810 | -
isotetradecanoyl-CDPdiacylglycerol-serine O-phosphatidyltransferase | CDP-1,2-diisotetradecanoylglycerol (12-methyl-tridecanoyl, iso-C14) + L-serine => CMP + H+ + Phosphatidylserine (12-methyl-tridecanoyl, iso-C14) | cytosol | 2.7.8.8 | A3AY_RS36685 | -
isotetradecanoyl-phosphatidylserine decarboxylase | H+ + Phosphatidylserine (12-methyl-tridecanoyl, iso-C14) => CO2 + Phosphatidylethanolamine (12-methyl-tridecanoyl, iso-C14) | cytosol | 4.1.1.65 | A3AY_RS0131745 | -
isopentadecanoyl-glycerol-3-phosphate O-acyltransferase | Glycerol 3-phosphate + H+ + fa3coa,Iso-C15:0 CoA Isopentadecanoyl-CoA => 1-isopentadecanoyl-sn-glycerol 3-phosphate (13-methyl-tetradecanoyl, iso-C15) + CoA | cytosol | 2.3.1.15 | A3AY_RS0112120 and A3AY_RS0112640 | -
isopentadecanoyl-1-acylglycerol-3-phosphate O-acyltransferase | 1-isopentadecanoyl-sn-glycerol 3-phosphate (13-methyl-tetradecanoyl, iso-C15) + fa3coa,Iso-C15:0 CoA Isopentadecanoyl-CoA => CoA + H+ + 1,2-diisopentadecanoyl-sn-glycerol 3-phosphate (13-methyl-tetradecanoyl, iso-C15) | cytosol | 2.3.1.51 | A3AY_RS0121655 or A3AY_RS0101580 or A3AY_RS0131965 | -
isopentadecanoyl-phosphatidate cytidylyltransferase | CTP + H+ + 1,2-diisopentadecanoyl-sn-glycerol 3-phosphate (13-methyl-tetradecanoyl, iso-C15) => CDP-1,2-diisopentadecanoylglycerol (13-methyl-tetradecanoyl, iso-C15) + Diphosphate | cytosol | 2.7.7.41 | A3AY_RS0131960 or A3AY_RS0108240 | -
isopentadecanoyl-CDPdiacylglycerolsn-glycerol-3-phosphate 3-phosphatidyltransferase | CDP-1,2-diisopentadecanoylglycerol (13-methyl-tetradecanoyl, iso-C15) + Glycerol 3-phosphate => CMP + H+ + Phosphatidylglycerophosphate (13-methyltetradecanoyl, iso-C15) | cytosol | 2.7.8.5 | A3AY_RS0119700 or A3AY_RS0131985 | -
isopentadecanoyl-Phosphatidylglycerophosphate phosphohydrolase | H2O + Phosphatidylglycerophosphate (13-methyltetradecanoyl, iso-C15) => Phosphatidylglycerol (13-methyltetradecanoyl, iso-C15) + phosphate | cytosol | 3.1.3.27 | A3AY_RS0124810 | -
isopentadecanoyl-CDPdiacylglycerol-serine O-phosphatidyltransferase | CDP-1,2-diisopentadecanoylglycerol (13-methyl-tetradecanoyl, iso-C15) + L-serine => CMP + H+ + Phosphatidylserine (13-methyl-tetradecanoyl, iso-C15) | cytosol | 2.7.8.8 | A3AY_RS36685 | -
isopentadecanoyl-phosphatidylserine decarboxylase | H+ + Phosphatidylserine (13-methyl-tetradecanoyl, iso-C15) => CO2 + Phosphatidylethanolamine (13-methyl-tetradecanoyl, iso-C15) | cytosol | 4.1.1.65 | A3AY_RS0131745 | -
isohexadecanoyl-glycerol-3-phosphate O-acyltransferase | Glycerol 3-phosphate + H+ + fa6coa,Iso-C16:0 CoA Isohexadecanoyl-CoA => 1-isohexadecanoyl-sn-glycerol 3-phosphate (14-methyl-pentadecanoyl, iso-C16) + CoA | cytosol | 2.3.1.15 | A3AY_RS0112120 and A3AY_RS0112640 | -
isohexadecanoyl-1-acylglycerol-3-phosphate O-acyltransferase | 1-isohexadecanoyl-sn-glycerol 3-phosphate (14-methyl-pentadecanoyl, iso-C16) + fa6coa,Iso-C16:0 CoA Isohexadecanoyl-CoA => CoA + H+ + 1,2-diisohexadecanoyl-sn-glycerol 3-phosphate (14-methyl-pentadecanoyl, iso-C16) | cytosol | 2.3.1.51 | A3AY_RS0121655 or A3AY_RS0131965 or A3AY_RS0101580 | -
isohexadecanoyl-phosphatidate cytidylyltransferase | CTP + H+ + 1,2-diisohexadecanoyl-sn-glycerol 3-phosphate (14-methyl-pentadecanoyl, iso-C16) => CDP-1,2-diisohexadecanoylglycerol (14-methyl-pentadecanoyl, iso-C16) + Diphosphate | cytosol | 2.7.7.41 | A3AY_RS0131960 or A3AY_RS0108240 | -
isohexadecanoyl-CDPdiacylglycerolsn-glycerol-3-phosphate 3-phosphatidyltransferase | CDP-1,2-diisohexadecanoylglycerol (14-methyl-pentadecanoyl, iso-C16) + Glycerol 3-phosphate => CMP + H+ + Phosphatidylglycerophosphate (14-methylpentadecanoyl, iso-C16) | cytosol | 2.7.8.5 | A3AY_RS0119700 or A3AY_RS0131985 | -
isohexadecanoyl-Phosphatidylglycerophosphate phosphohydrolase | H2O + Phosphatidylglycerophosphate (14-methylpentadecanoyl, iso-C16) => Phosphatidylglycerol (14-methylpentadecanoyl, iso-C16) + phosphate | cytosol | 3.1.3.27 | A3AY_RS0124810 | -
isohexadecanoyl-CDPdiacylglycerol-serine O-phosphatidyltransferase | CDP-1,2-diisohexadecanoylglycerol (14-methyl-pentadecanoyl, iso-C16) + L-serine => CMP + H+ + Phosphatidylserine (14-methyl-pentadecanoyl, iso-C16) | cytosol | 2.7.8.8 | A3AY_RS36685 | -
isohexadecanoyl-phosphatidylserine decarboxylase | H+ + Phosphatidylserine (14-methyl-pentadecanoyl, iso-C16) => CO2 + Phosphatidylethanolamine (14-methyl-pentadecanoyl, iso-C16) | cytosol | 4.1.1.65 | A3AY_RS0131745 | -
isoheptadecanoyl-glycerol-3-phosphate O-acyltransferase | Glycerol 3-phosphate + fa11coa, Iso-C17:0 CoA Isoheptadecanoyl-CoA => 1-isoheptadecanoyl-sn-glycerol 3-phosphate (15-methyl-hexadecanoyl, iso-C17) + CoA | cytosol | 2.3.1.15 | A3AY_RS0112640 and A3AY_RS0112120 | -
isoheptadecanoyl-1-acylglycerol-3-phosphate O-acyltransferase | 1-isoheptadecanoyl-sn-glycerol 3-phosphate (15-methyl-hexadecanoyl, iso-C17) + fa11coa, Iso-C17:0 CoA Isoheptadecanoyl-CoA => CoA + 1,2-diisoheptadecanoyl-sn-glycerol 3-phosphate (15-methyl-hexadecanoyl, iso-C17) | cytosol | 2.3.1.51 | A3AY_RS0131965 or A3AY_RS0101580 or A3AY_RS0121655 | -
isoheptadecanoyl-phosphatidate cytidylyltransferase | CTP + H+ + 1,2-diisoheptadecanoyl-sn-glycerol 3-phosphate (15-methyl-hexadecanoyl, iso-C17) => CDP-1,2-diisoheptadecanoylglycerol (15-methyl-hexadecanoyl, iso-C17) + Diphosphate | cytosol | 2.7.7.41 | A3AY_RS0108240 or A3AY_RS0131960 | -
isoheptadecanoyl-CDPdiacylglycerolsn-glycerol-3-phosphate 3-phosphatidyltransferase | CDP-1,2-diisoheptadecanoylglycerol (15-methyl-hexadecanoyl, iso-C17) + Glycerol 3-phosphate => CMP + H+ + Phosphatidylglycerophosphate (15-methyl-hexadecanoyl, iso-C17) | cytosol | 2.7.8.5 | A3AY_RS0131985 or A3AY_RS0119700 | -
isoheptadecanoyl-Phosphatidylglycerophosphate phosphohydrolase | H2O + Phosphatidylglycerophosphate (15-methyl-hexadecanoyl, iso-C17) => Phosphatidylglycerol (15-methyl-hexadecanoyl, iso-C17) + phosphate | cytosol | 3.1.3.27 | A3AY_RS0124810 | -
isoheptadecanoyl-CDPdiacylglycerol-serine O-phosphatidyltransferase | CDP-1,2-diisoheptadecanoylglycerol (15-methyl-hexadecanoyl, iso-C17) + L-serine => CMP + H+ + Phosphatidylserine (15-methyl-hexadecanoyl, iso-C17) | cytosol | 2.7.8.8 | A3AY_RS36685 | -
isoheptadecanoyl-phosphatidylserine decarboxylase | H+ + Phosphatidylserine (15-methyl-hexadecanoyl, iso-C17) => CO2 + Phosphatidylethanolamine (15-methyl-hexadecanoyl, iso-C17) | cytosol | 4.1.1.65 | A3AY_RS0131745 | -
glycerol-3-phosphate dehydrogenase (NADP) | Glycerol 3-phosphate + NADP+ => Dihydroxyacetone phosphate + H+ + NADPH | cytosol | 1.1.1.94 | A3AY_RS0126065 | -
glycerol-3-phosphate dehydrogenase (ubiquinone-8) | Glycerol 3-phosphate + Ubiquinone-8 => Dihydroxyacetone phosphate + Ubiquinol-8 | cytosol | 1.1.99.5 | A3AY_RS0126310 | -
glycerol-3-phosphate dehydrogenase (menaquinone-8) | Glycerol 3-phosphate + Menaquinone 8 => Dihydroxyacetone phosphate + Menaquinol 8 | cytosol | 1.1.99.5 | A3AY_RS0126310 | -
glycerol-3-phosphate dehydrogenase (demethylmenaquinone-8) | 2-Demethylmenaquinone 8 + Glycerol 3-phosphate => 2-Demethylmenaquinol 8 + Dihydroxyacetone phosphate | cytosol | 1.1.99.5 | A3AY_RS0126310 | -
glycerol 3 phosphate dehydrogenase FAD irreversible | FAD + Glycerol 3-phosphate => Dihydroxyacetone phosphate + FADH2 | cytosol | - | A3AY_RS0126310 | -
Phosphatidylserine syntase (n-C14:0) | CDP-1,2-ditetradecanoylglycerol + L-serine => CMP + H+ + phosphatidylserine (ditetradecanoyl, n-C14:0) | cytosol | 2.7.8.8 | A3AY_RS36685 | -
Phosphatidylserine decarboxylase (n-C14:0) | H+ + phosphatidylserine (ditetradecanoyl, n-C14:0) => CO2 + phosphatidylethanolamine (ditetradecanoyl, n-C14:0) | cytosol | 4.1.1.65 | A3AY_RS0131745 | -
diacylglycerol kinase (n-C12:0) | 1,2-Diacyl-sn-glycerol (didodecanoyl, n-C12:0) + ATP => ADP + H+ + 1,2-didodecanoyl-sn-glycerol 3-phosphate | cytosol | 2.7.1.107 | A3AY_RS0105005 | -
diacylglycerol kinase (n-C14:0) | 1,2-Diacyl-sn-glycerol (ditetradecanoyl, n-C14:0) + ATP => ADP + H+ + 1,2-ditetradecanoyl-sn-glycerol 3-phosphate | cytosol | 2.7.1.107 | A3AY_RS0105005 | -
diacylglycerol kinase (n-C14:1) | 1,2-Diacyl-sn-glycerol (ditetradec-7-enoyl, n-C14:1) + ATP => ADP + H+ + 1,2-ditetradec-7-enoyl-sn-glycerol 3-phosphate | cytosol | 2.7.1.107 | A3AY_RS0105005 | -
diacylglycerol kinase (n-C16:0) | 1,2-Diacyl-sn-glycerol (dihexadecanoyl, n-C16:0) + ATP => ADP + H+ + 1,2-dihexadecanoyl-sn-glycerol 3-phosphate | cytosol | 2.7.1.107 | A3AY_RS0105005 | -
diacylglycerol kinase (n-C16:1) | 1,2-Diacyl-sn-glycerol (dihexadec-9-enoyl, n-C16:1) + ATP => ADP + H+ + 1,2-dihexadec-9-enoyl-sn-glycerol 3-phosphate | cytosol | 2.7.1.107 | A3AY_RS0105005 | -
diacylglycerol kinase (n-C18:0) | 1,2-Diacyl-sn-glycerol (dioctadecanoyl, n-C18:0) + ATP => ADP + H+ + 1,2-dioctadecanoyl-sn-glycerol 3-phosphate | cytosol | 2.7.1.107 | A3AY_RS0105005 | -
diacylglycerol kinase (n-C18:1) | 1,2-Diacyl-sn-glycerol (dioctadec-11-enoyl, n-C18:1) + ATP => ADP + H+ + 1,2-dioctadec-11-enoyl-sn-glycerol 3-phosphate | cytosol | 2.7.1.107 | A3AY_RS0105005 | -
Glycerophosphodiester Phosphodiesterase (Glycerophosphocholine) | sn-Glycero-3-phosphocholine + H2O => Choline + Glycerol 3-phosphate + H+ | cytosol | 3.1.4.2, 3.1.4.46 | A3AY_RS37820 or A3AY_RS0111575 or A3AY_RS0108195 or A3AY_RS0111605 | -
anteisoheptadecanoyl-Diacylglycerol kinase | 1,2-Dianteisoheptadecanoyl-sn-glycerol + ATP => ADP + H+ + 1,2-dianteisoheptadecanoyl-sn-glycerol 3-phosphate (14-methyl-hexadecanoyl, anteiso-C17) | cytosol | 2.7.1.107 | A3AY_RS0105005 | -
anteisopentadecanoyl-Diacylglycerol kinase | 1,2-Dianteisopentadecanoyl-sn-glycerol + ATP => ADP + H+ + 1,2-dianteisopentadecanoyl-sn-glycerol 3-phosphate (12-methyl-tetradecanoyl, anteiso-C15) | cytosol | 2.7.1.107 | A3AY_RS0105005 | -
isoheptadecanoyl-Diacylglycerol kinase | 1,2-Diisoheptadecanoyl-sn-glycerol + ATP => ADP + H+ + 1,2-diisoheptadecanoyl-sn-glycerol 3-phosphate (15-methyl-hexadecanoyl, iso-C17) | cytosol | 2.7.1.107 | A3AY_RS0105005 | -
isohexadecanoyl-Diacylglycerol kinase | 1,2-Diisohexadecanoyl-sn-glycerol + ATP => ADP + H+ + 1,2-diisohexadecanoyl-sn-glycerol 3-phosphate (14-methyl-pentadecanoyl, iso-C16) | cytosol | 2.7.1.107 | A3AY_RS0105005 | -
isopentadecanoyl-Diacylglycerol kinase | 1,2-Diisopentadecanoyl-sn-glycerol + ATP => ADP + H+ + 1,2-diisopentadecanoyl-sn-glycerol 3-phosphate (13-methyl-tetradecanoyl, iso-C15) | cytosol | 2.7.1.107 | A3AY_RS0105005 | -
isotetradecanoyl-Diacylglycerol kinase | 1,2-Diisotetradecanoyl-sn-glycerol + ATP => ADP + H+ + 1,2-diisotetradecanoyl-sn-glycerol 3-phosphate (12-methyl-tridecanoyl, iso-C14) | cytosol | 2.7.1.107 | A3AY_RS0105005 | -
Lysophospholipase L1 (2-acylglycerophosphoethanolamine, n-C12:0) | 1-Acyl-sn-glycero-3-phosphoethanolamine (n-C12:0) + H2O => laurate + sn-Glycero-3-phosphoethanolamine + H+ | cytosol | 3.1.1.5 | A3AY_RS0114880 or A3AY_RS0122475 | -
Glycerophosphodiester phosphodiesterase (Glycerophosphoethanolamine) | sn-Glycero-3-phosphoethanolamine + H2O => Ethanolamine + Glycerol 3-phosphate + H+ | cytosol | 3.1.4.46 | A3AY_RS37820 or A3AY_RS0108195 or A3AY_RS0111575 or A3AY_RS0111605 | -
Lysophospholipase L1 (2-acylglycerophosphoethanolamine, n-C14:0) | 1-Acyl-sn-glycero-3-phosphoethanolamine (n-C14:0) + H2O => sn-Glycero-3-phosphoethanolamine + H+ + tetradecanoate (n-C14:0) | cytosol | 3.1.1.5 | A3AY_RS0114880 or A3AY_RS0122475 | -
Lysophospholipase L1 (2-acylglycerophosphoethanolamine, n-C14:1) | 1-Acyl-sn-glycero-3-phosphoethanolamine (n-C14:1) + H2O => sn-Glycero-3-phosphoethanolamine + H+ + tetradecenoate (n-C14:1) | cytosol | 3.1.1.5 | A3AY_RS0114880 or A3AY_RS0122475 | -
Lysophospholipase L1 (2-acylglycerophosphoethanolamine, n-C16:0) | 1-Acyl-sn-glycero-3-phosphoethanolamine (n-C16:0) + H2O => sn-Glycero-3-phosphoethanolamine + H+ + Hexadecanoate (n-C16:0) | cytosol | 3.1.1.5 | A3AY_RS0114880 or A3AY_RS0122475 | -
Lysophospholipase L1 (2-acylglycerophosphoethanolamine, n-C16:1) | 1-Acyl-sn-glycero-3-phosphoethanolamine (n-C16:1) + H2O => sn-Glycero-3-phosphoethanolamine + H+ + Hexadecenoate (n-C16:1) | cytosol | 3.1.1.5 | A3AY_RS0114880 or A3AY_RS0122475 | -
Lysophospholipase L1 (2-acylglycerophosphoethanolamine, n-C18:0) | 1-Acyl-sn-glycero-3-phosphoethanolamine (n-C18:0) + H2O => sn-Glycero-3-phosphoethanolamine + H+ + octadecanoate (n-C18:0) | cytosol | 3.1.1.5 | A3AY_RS0114880 or A3AY_RS0122475 | -
Lysophospholipase L1 (2-acylglycerophosphoethanolamine, n-C18:1) | 1-Acyl-sn-glycero-3-phosphoethanolamine (n-C18:1) + H2O => sn-Glycero-3-phosphoethanolamine + H+ + octadecenoate (n-C18:1) | cytosol | 3.1.1.5 | A3AY_RS0114880 or A3AY_RS0122475 | -
Lysophospholipase L1 (2-acylglycerophosphoglycerol, n-C12:0) | 1-Acyl-sn-glycero-3-phosphoglycerol (n-C12:0) + H2O => laurate + Glycerophosphoglycerol + H+ | cytosol | 3.1.1.5 | A3AY_RS0114880 or A3AY_RS0122475 | -
Glycerophosphodiester phosphodiesterase (Glycerophosphoglycerol) | Glycerophosphoglycerol + H2O => Glycerol 3-phosphate + Glycerol + H+ | cytosol | 3.1.4.46 | A3AY_RS37820 or A3AY_RS0111575 or A3AY_RS0108195 or A3AY_RS0111605 | -
Lysophospholipase L1 (2-acylglycerophosphoglycerol, n-C14:0) | 1-Acyl-sn-glycero-3-phosphoglycerol (n-C14:0) + H2O => Glycerophosphoglycerol + H+ + tetradecanoate (n-C14:0) | cytosol | 3.1.1.5 | A3AY_RS0114880 or A3AY_RS0122475 | -
Lysophospholipase L1 (2-acylglycerophosphoglycerol, n-C14:1) | 1-Acyl-sn-glycero-3-phosphoglycerol (n-C14:1) + H2O => Glycerophosphoglycerol + H+ + tetradecenoate (n-C14:1) | cytosol | 3.1.1.5 | A3AY_RS0114880 or A3AY_RS0122475 | -
Lysophospholipase L1 (2-acylglycerophosphoglycerol, n-C16:0) | 1-Acyl-sn-glycero-3-phosphoglycerol (n-C16:0) + H2O => Glycerophosphoglycerol + H+ + Hexadecanoate (n-C16:0) | cytosol | 3.1.1.5 | A3AY_RS0114880 or A3AY_RS0122475 | -
Lysophospholipase L1 (2-acylglycerophosphoglycerol, n-C16:1) | 1-Acyl-sn-glycero-3-phosphoglycerol (n-C16:1) + H2O => Glycerophosphoglycerol + H+ + Hexadecenoate (n-C16:1) | cytosol | 3.1.1.5 | A3AY_RS0114880 or A3AY_RS0122475 | -
Lysophospholipase L1 (2-acylglycerophosphoglycerol, n-C18:0) | 1-Acyl-sn-glycero-3-phosphoglycerol (n-C18:0) + H2O => Glycerophosphoglycerol + H+ + octadecanoate (n-C18:0) | cytosol | 3.1.1.5 | A3AY_RS0114880 or A3AY_RS0122475 | -
Lysophospholipase L1 (2-acylglycerophosphoglycerol, n-C18:1) | 1-Acyl-sn-glycero-3-phosphoglycerol (n-C18:1) + H2O => Glycerophosphoglycerol + H+ + octadecenoate (n-C18:1) | cytosol | 3.1.1.5 | A3AY_RS0114880 or A3AY_RS0122475 | -
Lysophospholipase L2 (2-acylglycerophosphotidate, n-C12:0) | 2-dodecanoyl-sn-glycerol 3-phosphate + H2O => laurate + Glycerol 3-phosphate + 2 H+ | cytosol | 3.1.1.5 | A3AY_RS0114880 or A3AY_RS0122475 | -
Lysophospholipase L2 (2-acylglycerophosphotidate, n-C14:0) | 2-tetradecanoyl-sn-glycerol 3-phosphate + H2O => Glycerol 3-phosphate + 2 H+ + tetradecanoate (n-C14:0) | cytosol | 3.1.1.5 | A3AY_RS0114880 or A3AY_RS0122475 | -
Lysophospholipase L2 (2-acylglycerophosphotidate, n-C14:1) | 2-tetradec-7-enoyl-sn-glycerol 3-phosphate + H2O => Glycerol 3-phosphate + 2 H+ + tetradecenoate (n-C14:1) | cytosol | 3.1.1.5 | A3AY_RS0114880 or A3AY_RS0122475 | -
Lysophospholipase L2 (2-acylglycerophosphotidate, n-C16:0) | 2-hexadecanoyl-sn-glycerol 3-phosphate + H2O => Glycerol 3-phosphate + 2 H+ + Hexadecanoate (n-C16:0) | cytosol | 3.1.1.5 | A3AY_RS0114880 or A3AY_RS0122475 | -
Lysophospholipase L2 (2-acylglycerophosphotidate, n-C16:1) | 2-hexadec-9-enoyl-sn-glycerol 3-phosphate + H2O => Glycerol 3-phosphate + 2 H+ + Hexadecenoate (n-C16:1) | cytosol | 3.1.1.5 | A3AY_RS0114880 or A3AY_RS0122475 | -
Lysophospholipase L2 (2-acylglycerophosphotidate, n-C18:0) | 2-octadecanoyl-sn-glycerol 3-phosphate + H2O => Glycerol 3-phosphate + 2 H+ + octadecanoate (n-C18:0) | cytosol | 3.1.1.5 | A3AY_RS0114880 or A3AY_RS0122475 | -
Lysophospholipase L2 (2-acylglycerophosphotidate, n-C18:1) | 2-octadec-11-enoyl-sn-glycerol 3-phosphate + H2O => Glycerol 3-phosphate + 2 H+ + octadecenoate (n-C18:1) | cytosol | 3.1.1.5 | A3AY_RS0114880 or A3AY_RS0122475 | -
Lysophospholipase L2 (2-acylglycerophosphoethanolamine, n-C12:0) | 2-Acyl-sn-glycero-3-phosphoethanolamine (n-C12:0) + H2O => laurate + sn-Glycero-3-phosphoethanolamine + H+ | cytosol | 3.1.1.5 | A3AY_RS0114880 or A3AY_RS0122475 | -
Lysophospholipase L2 (2-acylglycerophosphoethanolamine, n-C14:0) | 2-Acyl-sn-glycero-3-phosphoethanolamine (n-C14:0) + H2O => sn-Glycero-3-phosphoethanolamine + H+ + tetradecanoate (n-C14:0) | cytosol | 3.1.1.5 | A3AY_RS0114880 or A3AY_RS0122475 | -
Lysophospholipase L2 (2-acylglycerophosphoethanolamine, n-C14:1) | 2-Acyl-sn-glycero-3-phosphoethanolamine (n-C14:1) + H2O => sn-Glycero-3-phosphoethanolamine + H+ + tetradecenoate (n-C14:1) | cytosol | 3.1.1.5 | A3AY_RS0114880 or A3AY_RS0122475 | -
Lysophospholipase L2 (2-acylglycerophosphoethanolamine, n-C16:0) | 2-Acyl-sn-glycero-3-phosphoethanolamine (n-C16:0) + H2O => sn-Glycero-3-phosphoethanolamine + H+ + Hexadecanoate (n-C16:0) | cytosol | 3.1.1.5 | A3AY_RS0114880 or A3AY_RS0122475 | -
Lysophospholipase L2 (2-acylglycerophosphoethanolamine, n-C16:1) | 2-Acyl-sn-glycero-3-phosphoethanolamine (n-C16:1) + H2O => sn-Glycero-3-phosphoethanolamine + H+ + Hexadecenoate (n-C16:1) | cytosol | 3.1.1.5 | A3AY_RS0114880 or A3AY_RS0122475 | -
Lysophospholipase L2 (2-acylglycerophosphoethanolamine, n-C18:0) | 2-Acyl-sn-glycero-3-phosphoethanolamine (n-C18:0) + H2O => sn-Glycero-3-phosphoethanolamine + H+ + octadecanoate (n-C18:0) | cytosol | 3.1.1.5 | A3AY_RS0114880 or A3AY_RS0122475 | -
Lysophospholipase L2 (2-acylglycerophosphoethanolamine, n-C18:1) | 2-Acyl-sn-glycero-3-phosphoethanolamine (n-C18:1) + H2O => sn-Glycero-3-phosphoethanolamine + H+ + octadecenoate (n-C18:1) | cytosol | 3.1.1.5 | A3AY_RS0114880 or A3AY_RS0122475 | -
Lysophospholipase L2 (2-acylglycerophosphoglycerol, n-C12:0) | 2-Acyl-sn-glycero-3-phosphoglycerol (n-C12:0) + H2O => laurate + Glycerophosphoglycerol + H+ | cytosol | 3.1.1.5 | A3AY_RS0114880 or A3AY_RS0122475 | -
Lysophospholipase L2 (2-acylglycerophosphoglycerol, n-C14:0) | 2-Acyl-sn-glycero-3-phosphoglycerol (n-C14:0) + H2O => Glycerophosphoglycerol + H+ + tetradecanoate (n-C14:0) | cytosol | 3.1.1.5 | A3AY_RS0114880 or A3AY_RS0122475 | -
Lysophospholipase L2 (2-acylglycerophosphoglycerol, n-C14:1) | 2-Acyl-sn-glycero-3-phosphoglycerol (n-C14:1) + H2O => Glycerophosphoglycerol + H+ + tetradecenoate (n-C14:1) | cytosol | 3.1.1.5 | A3AY_RS0114880 or A3AY_RS0122475 | -
Lysophospholipase L2 (2-acylglycerophosphoglycerol, n-C16:0) | 2-Acyl-sn-glycero-3-phosphoglycerol (n-C16:0) + H2O => Glycerophosphoglycerol + H+ + Hexadecanoate (n-C16:0) | cytosol | 3.1.1.5 | A3AY_RS0114880 or A3AY_RS0122475 | -
Lysophospholipase L2 (2-acylglycerophosphoglycerol, n-C16:1) | 2-Acyl-sn-glycero-3-phosphoglycerol (n-C16:1) + H2O => Glycerophosphoglycerol + H+ + Hexadecenoate (n-C16:1) | cytosol | 3.1.1.5 | A3AY_RS0114880 or A3AY_RS0122475 | -
Lysophospholipase L2 (2-acylglycerophosphoglycerol, n-C18:0) | 2-Acyl-sn-glycero-3-phosphoglycerol (n-C18:0) + H2O => Glycerophosphoglycerol + H+ + octadecanoate (n-C18:0) | cytosol | 3.1.1.5 | A3AY_RS0114880 or A3AY_RS0122475 | -
Lysophospholipase L2 (2-acylglycerophosphoglycerol, n-C18:1) | 2-Acyl-sn-glycero-3-phosphoglycerol (n-C18:1) + H2O => Glycerophosphoglycerol + H+ + octadecenoate (n-C18:1) | cytosol | 3.1.1.5 | A3AY_RS0114880 or A3AY_RS0122475 | -

Subsystem: Glycerophospholipid metabolism